Organism: Cobetia crustatorum. Proteins placed by automatic annotation (unreviewed entries).

Member: 3-hydroxyisobutyrate dehydrogenase (EC 1.1.1.31). Genes: mmsB (FQP86_08015, A0A558HN56)
  3-hydroxy-2-methylpropanoate + NAD(+) = 2-methyl-3-oxopropanoate + NADH + H(+) [RHEA:17681]

Pathway: L-valine degradation (amino-acid degradation) in Cobetia crustatorum.
